Hydrolases: acting on carbon-sulfur bonds (EC 3.13) in the metabolic network rhea_STRCO of Streptomyces coelicolor (strain ATCC BAA-471 / A3(2) / M145)

- adenosylhomocysteinase: S-adenosyl-L-homocysteine + H2O <=> adenosine + L-homocysteine [generic compartment 1]. Genes: SCE34.04c. EC 3.13.2.1
